Pathway: Aminoacyl-tRNA biosynthesis - Zobellella denitrificans
KEGG pathway zdf00970
Organism: Zobellella denitrificans (Prokaryotes > Bacteria > other Gammaproteobacteria > Zobellella)
The steps and any description are KEGG's general ones. This genome's genes are matched to them by orthology.
Class: Genetic Information Processing > Translation

Reactions:
  L-Tyrosine => L-Tyrosyl-tRNA(Tyr). ATP + L-Tyrosine + tRNA(Tyr) <=> AMP + Diphosphate + L-Tyrosyl-tRNA(Tyr) (R02918, EC 6.1.1.1). Catalysed by tyrosyl-tRNA synthetase: AN401_01455, AN401_12965.
  L-Alanine => L-Alanyl-tRNA. ATP + L-Alanine + tRNA(Ala) <=> AMP + Diphosphate + L-Alanyl-tRNA (R03038, EC 6.1.1.7). Catalysed by alanyl-tRNA synthetase: AN401_15635.
  L-Arginine => L-Arginyl-tRNA(Arg). ATP + L-Arginine + tRNA(Arg) <=> AMP + Diphosphate + L-Arginyl-tRNA(Arg) (R03646, EC 6.1.1.19). Catalysed by arginyl-tRNA synthetase: AN401_00960.
  L-Asparagine => L-Asparaginyl-tRNA(Asn). ATP + L-Asparagine + tRNA(Asn) <=> AMP + Diphosphate + L-Asparaginyl-tRNA(Asn) (R03648, EC 6.1.1.22). Catalysed by asparaginyl-tRNA synthetase: AN401_05770, AN401_07430.
  L-Cysteine => L-Cysteinyl-tRNA(Cys). ATP + L-Cysteine + tRNA(Cys) <=> AMP + Diphosphate + L-Cysteinyl-tRNA(Cys) (R03650, EC 6.1.1.16). Catalysed by cysteinyl-tRNA synthetase: cysS (AN401_06905).
  L-Glutamine => Glutaminyl-tRNA. ATP + L-Glutamine + tRNA(Gln) <=> AMP + Diphosphate + Glutaminyl-tRNA (R03652, EC 6.1.1.18). Catalysed by glutaminyl-tRNA synthetase: AN401_11850.
  Glycine => Glycyl-tRNA(Gly). ATP + Glycine + tRNA(Gly) <=> AMP + Diphosphate + Glycyl-tRNA(Gly) (R03654, EC 6.1.1.14). Catalysed by glycyl-tRNA synthetase alpha chain: AN401_00055; glycyl-tRNA synthetase beta chain: AN401_00050.
  L-Histidine => L-Histidyl-tRNA(His). ATP + L-Histidine + tRNA(His) <=> AMP + Diphosphate + L-Histidyl-tRNA(His) (R03655, EC 6.1.1.21). Catalysed by histidyl-tRNA synthetase: AN401_13080.
  L-Isoleucine => L-Isoleucyl-tRNA(Ile). ATP + L-Isoleucine + tRNA(Ile) <=> AMP + Diphosphate + L-Isoleucyl-tRNA(Ile) (R03656, EC 6.1.1.5). Catalysed by isoleucyl-tRNA synthetase: ileS (AN401_02745).
  L-Leucine => L-Leucyl-tRNA. ATP + L-Leucine + tRNA(Leu) <=> AMP + Diphosphate + L-Leucyl-tRNA (R03657, EC 6.1.1.4). Catalysed by leucyl-tRNA synthetase: leuS (AN401_13595).
  L-Lysine => L-Lysyl-tRNA. ATP + L-Lysine + tRNA(Lys) <=> AMP + Diphosphate + L-Lysyl-tRNA (R03658, EC 6.1.1.6). Catalysed by lysyl-tRNA synthetase, class II: lysS (AN401_02275).
  L-Methionine => L-Methionyl-tRNA. ATP + L-Methionine + tRNA(Met) <=> AMP + Diphosphate + L-Methionyl-tRNA (R03659, EC 6.1.1.10). Catalysed by methionyl-tRNA synthetase: metG (AN401_08805).
  L-Methionyl-tRNA + 10-Formyltetrahydrofolate <=> Tetrahydrofolate + N-Formylmethionyl-tRNA (R03940, EC 2.1.2.9). Catalysed by methionyl-tRNA formyltransferase: fmt (AN401_16710).
  L-Phenylalanine => L-Phenylalanyl-tRNA(Phe). ATP + L-Phenylalanine + tRNA(Phe) <=> AMP + Diphosphate + L-Phenylalanyl-tRNA(Phe) (R03660, EC 6.1.1.20). Catalysed by phenylalanyl-tRNA synthetase alpha chain: AN401_09305; phenylalanyl-tRNA synthetase beta chain: pheT (AN401_09300).
  L-Proline => L-Prolyl-tRNA(Pro). ATP + L-Proline + tRNA(Pro) <=> AMP + Diphosphate + L-Prolyl-tRNA(Pro) (R03661, EC 6.1.1.15). Catalysed by prolyl-tRNA synthetase: AN401_12770.
  L-Serine => L-Seryl-tRNA(Ser). ATP + L-Serine + tRNA(Ser) <=> AMP + Diphosphate + L-Seryl-tRNA(Ser) (R03662, EC 6.1.1.11). Catalysed by seryl-tRNA synthetase: AN401_04815.
  L-Threonine => L-Threonyl-tRNA(Thr). ATP + L-Threonine + tRNA(Thr) <=> AMP + Diphosphate + L-Threonyl-tRNA(Thr) (R03663, EC 6.1.1.3). Catalysed by threonyl-tRNA synthetase: thrS (AN401_09325).
  L-Tryptophan => L-Tryptophanyl-tRNA(Trp). ATP + L-Tryptophan + tRNA(Trp) <=> AMP + Diphosphate + L-Tryptophanyl-tRNA(Trp) (R03664, EC 6.1.1.2). Catalysed by tryptophanyl-tRNA synthetase: AN401_15435.
  L-Valine => L-Valyl-tRNA(Val). ATP + L-Valine + tRNA(Val) <=> AMP + Diphosphate + L-Valyl-tRNA(Val) (R03665, EC 6.1.1.9). Catalysed by valyl-tRNA synthetase: AN401_16120.
  L-Aspartate => L-Aspartyl-tRNA(Asp). tRNA(Asp) + L-Aspartate + ATP <=> L-Aspartyl-tRNA(Asp) + Diphosphate + AMP (R05577, EC 6.1.1.12). Catalysed by aspartyl-tRNA synthetase: AN401_06080.
  L-Glutamate => L-Glutamyl-tRNA(Glu). tRNA(Glu) + L-Glutamate + ATP <=> L-Glutamyl-tRNA(Glu) + Diphosphate + AMP (R05578, EC 6.1.1.17). Catalysed by glutamyl-tRNA synthetase: AN401_03825.
  L-Serine => L-Seryl-tRNA(Sec). ATP + L-Serine + tRNA(Sec) <=> AMP + Diphosphate + L-Seryl-tRNA(Sec) (R08218, EC 6.1.1.11). Catalysed by seryl-tRNA synthetase: AN401_04815.

Other genes on the map:
  AN401_00115: tRNA-Ala [K14218]
  AN401_01565: tRNA-Ala [K14218]
  AN401_03735: tRNA-Ala [K14218]
  AN401_03830: tRNA-Ala [K14218]
  AN401_03835: tRNA-Ala [K14218]
  AN401_03840: tRNA-Ala [K14218]
  AN401_03845: tRNA-Ala [K14218]
  AN401_04295: tRNA-Arg [K14219]
  AN401_06880: tRNA-Arg [K14219]
  AN401_15610: tRNA-Arg [K14219]
  AN401_15615: tRNA-Arg [K14219]
  AN401_15620: tRNA-Arg [K14219]
  AN401_18520: tRNA-Arg [K14219]
  AN401_10965: tRNA-Asn [K14220]
  AN401_11875: tRNA-Asn [K14220]
  AN401_11880: tRNA-Asn [K14220]
  AN401_11885: tRNA-Asn [K14220]
  AN401_11890: tRNA-Asn [K14220]
  AN401_01030: tRNA-Asp [K14221]
  AN401_02900: tRNA-Asp [K14221]
  AN401_03750: tRNA-Asp [K14221]
  AN401_14225: tRNA-Asp [K14221]
  AN401_05410: tRNA-Cys [K14222]
  AN401_11395: tRNA-Cys [K14222]
  AN401_13535: tRNA-Gln [K14223]
  AN401_13540: tRNA-Gln [K14223]
  AN401_13555: tRNA-Gln [K14223]
  AN401_01015: tRNA-Glu [K14224]
  AN401_02885: tRNA-Glu [K14224]
  AN401_16645: tRNA-Glu [K14224]
  AN401_17655: tRNA-Glu [K14224]
  AN401_18930: tRNA-Glu [K14224]
  AN401_01225: tRNA-Gly [K14225]
  AN401_03570: tRNA-Gly [K14225]
  AN401_03575: tRNA-Gly [K14225]
  AN401_03580: tRNA-Gly [K14225]
  AN401_03585: tRNA-Gly [K14225]
  AN401_11400: tRNA-Gly [K14225]
  AN401_12755: tRNA-Gly [K14225]
  AN401_06875: tRNA-His [K14226]
  AN401_18515: tRNA-His [K14226]
  AN401_00110: tRNA-Ile [K14227]
  AN401_01560: tRNA-Ile [K14227]
  AN401_03730: tRNA-Ile [K14227]
  AN401_04990: tRNA-Leu [K14228]
  AN401_05415: tRNA-Leu [K14228]
  AN401_13550: tRNA-Leu [K14228]
  AN401_16055: tRNA-Leu [K14228]
  AN401_16060: tRNA-Leu [K14228]
  AN401_16065: tRNA-Leu [K14228]
  AN401_16090: tRNA-Leu [K14228]
  AN401_18510: tRNA-Leu [K14228]
  AN401_06145: tRNA-Lys [K14229]
  AN401_06160: tRNA-Lys [K14229]
  AN401_06175: tRNA-Lys [K14229]
  AN401_06190: tRNA-Lys [K14229]
  AN401_06200: tRNA-Lys [K14229]
  AN401_01930: tRNA-Met [K14230]
  AN401_04995: tRNA-Met [K14230]
  AN401_09015: tRNA-Met [K14230]
  AN401_09020: tRNA-Met [K14230]
  AN401_09025: tRNA-Met [K14230]
  AN401_09030: tRNA-Met [K14230]
  AN401_13530: tRNA-Met [K14230]
  AN401_13545: tRNA-Met [K14230]
  AN401_16000: tRNA-Phe [K14231]
  AN401_16005: tRNA-Phe [K14231]
  AN401_16010: tRNA-Phe [K14231]
  AN401_06260: tRNA-Pro [K14232]
  AN401_12300: tRNA-Pro [K14232]
  AN401_16770: tRNA-Pro [K14232]
  AN401_18505: tRNA-Pro [K14232]
  AN401_07490: tRNA-Ser [K14233]
  AN401_08520: tRNA-Ser [K14233]
  AN401_10100: tRNA-Ser [K14233]
  AN401_11460: tRNA-Ser [K14233]
  AN401_15625: tRNA-Ser [K14233]
  AN401_01215: tRNA-Thr [K14234]
  AN401_01230: tRNA-Thr [K14234]
  AN401_16015: tRNA-Thr [K14234]
  AN401_18915: tRNA-Thr [K14234]
  AN401_01240: tRNA-Trp [K14235]
  AN401_03065: tRNA-Trp [K14235]
  AN401_01220: tRNA-Tyr [K14236]
  AN401_13880: tRNA-Tyr [K14236]
  AN401_13885: tRNA-Tyr [K14236]
  AN401_06150: tRNA-Val [K14237]
  AN401_06155: tRNA-Val [K14237]
  AN401_06165: tRNA-Val [K14237]
  AN401_06170: tRNA-Val [K14237]
  AN401_06180: tRNA-Val [K14237]
  AN401_06185: tRNA-Val [K14237]
  AN401_06195: tRNA-Val [K14237]
  AN401_09365: tRNA-Val [K14237]
  AN401_09370: tRNA-Val [K14237]
  AN401_09375: tRNA-Val [K14237]
